A KEGG organism pathway
Organism: Acholeplasma laidlawii (Prokaryotes > Bacteria > Mycoplasmatota > Acholeplasma)
Projected from a reference pathway through KEGG orthologs, so not all of it need apply to this organism.

## Reaction sequence 1
1. Pyruvate + Thiamin diphosphate => 2-(alpha-Hydroxyethyl)thiamine diphosphate. Pyruvate + Thiamin diphosphate <=> 2-(alpha-Hydroxyethyl)thiamine diphosphate + CO2 (R00014, EC 1.2.4.1). Catalysed by pyruvate dehydrogenase E1 component subunit alpha: pdhA (ACL_1312); pyruvate dehydrogenase E1 component subunit beta: pdhB (ACL_1311).
2. 2-(alpha-Hydroxyethyl)thiamine diphosphate + Enzyme N6-(lipoyl)lysine <=> [Dihydrolipoyllysine-residue acetyltransferase] S-acetyldihydrolipoyllysine + Thiamin diphosphate (R03270, EC 1.2.4.1). Catalysed by pyruvate dehydrogenase E1 component subunit alpha: pdhA; pyruvate dehydrogenase E1 component subunit beta: pdhB.
3. [Dihydrolipoyllysine-residue acetyltransferase] S-acetyldihydrolipoyllysine <=> Acetyl-CoA + Enzyme N6-(dihydrolipoyl)lysine. Acetyl-CoA + Enzyme N6-(dihydrolipoyl)lysine <=> CoA + [Dihydrolipoyllysine-residue acetyltransferase] S-acetyldihydrolipoyllysine (R02569, EC 2.3.1.12). Catalysed by pyruvate dehydrogenase E2 component (dihydrolipoyllysine-residue acetyltransferase): pdhC (ACL_1310).
  Alternative to steps 1-3: Pyruvate => Acetyl-CoA. Pyruvate + CoA + NAD+ <=> Acetyl-CoA + CO2 + NADH + H+ (R00209, EC 1.2.1.104). Catalysed by pyruvate dehydrogenase E1 component subunit alpha: pdhA; pyruvate dehydrogenase E1 component subunit beta: pdhB; dihydrolipoyl dehydrogenase: pdhD (ACL_1309); pyruvate dehydrogenase E2 component (dihydrolipoyllysine-residue acetyltransferase): pdhC.
4. Enzyme N6-(dihydrolipoyl)lysine <=> Enzyme N6-(lipoyl)lysine. Enzyme N6-(dihydrolipoyl)lysine + NAD+ <=> Enzyme N6-(lipoyl)lysine + NADH + H+ (R07618, EC 1.8.1.4). Catalysed by dihydrolipoyl dehydrogenase: pdhD.

Name of this pathway: Citrate cycle (TCA cycle) - Acholeplasma laidlawii
KEGG pathway acl00020
Class: Metabolism > Carbohydrate metabolism

The citrate cycle (TCA cycle, Krebs cycle) is an important aerobic pathway for the final steps of the oxidation of carbohydrates and fatty acids. The cycle starts with acetyl-CoA, the activated form of acetate, derived from glycolysis and pyruvate oxidation for carbohydrates and from beta oxidation of fatty acids. The two-carbon acetyl group in acetyl-CoA is transferred to the four-carbon compound of oxaloacetate to form the six-carbon compound of citrate. In a series of reactions two carbons in citrate are oxidized to CO2 and the reaction pathway supplies NADH for use in the oxidative phosphorylation and other metabolic processes. The pathway also supplies important precursor metabolites including 2-oxoglutarate. At the end of the cycle the remaining four-carbon part is transformed back to oxaloacetate. According to the genome sequence data, many organisms seem to lack genes for the full cycle, but contain genes for specific segments.

## Modules complete in this genome
  Pyruvate oxidation, pyruvate => acetyl-CoA (M00307)
